Organism: Eucalyptus grandis
Source: MapMan bin assignment (PLAZA 5.0)

Genes assigned to this bin (1):
- LOC104427642 (UDP-N-acetylglucosamine--N-acetylmuramyl-(pentapeptide) pyrophosphoryl-undecaprenol N-acetylglucosamine transferase)

MapMan bin: Cell cycle organisation > organelle division > plastid division > peptidoglycan system > GlcNAc:UDP-N-acetylmuramic acid pentapeptide-PP-undecaprenol formation > enzyme MurG
Identifier: 13.6.1.8.3.2
Parent bin: Cell cycle organisation > organelle division > plastid division > peptidoglycan system > GlcNAc:UDP-N-acetylmuramic acid pentapeptide-PP-undecaprenol formation
